ethanol degradation II

Organism: Ostreococcus lucimarinus
Source: OlucimarinusCyc enzyme list, placed on PMN pathways by enzyme name (computationally predicted pathway/genome database)

Reaction steps:
1. ethanol + NAD+ <=> acetaldehyde + NADH + H+ (EC 1.1.1.1; ALCOHOL-DEHYDROG-RXN)
   enzyme: alcohol dehydrogenase, encoded by GWEUK.14.216.1, EUGENE.1400010129, FGENESH1_PG.C_CHR_50311
2. acetaldehyde + H2O + NAD+ => acetate + NADH + 2 H+ (EC 1.2.1.3; RXN66-3)
   no enzyme is linked to this step in the database
3. coenzyme A + acetate + ATP <=> acetyl-CoA + diphosphate + AMP (EC 6.2.1.1; ACETATE--COA-LIGASE-RXN)
   enzyme: acetyl-CoA synthetase (AMP-forming), encoded by FGENESH1_PG.C_CHR_3000202, C_CHR_20080

Genes (5): GWEUK.14.216.1, EUGENE.1400010129, FGENESH1_PG.C_CHR_50311, FGENESH1_PG.C_CHR_3000202, C_CHR_20080

Identifier: PWY66-21
Pathway class: Ethanol Degradation
Evidence in the reference record: computational

Summary (from the reference record of this pathway):
Trees, unlike herbaceous and lower plants, seem to have constitutively high levels of alcohol dehydrogenase activity in their leaves. Ethanol, the substrate for this enzyme, has been detected in the xylem sap of poplar [PMID 16666209], and ethanol levels in the transpiration stream may rise after fermentation occurs in flooded roots. Trees may use alcohol dehydrogenase-dependent oxidative ethanol degradation to recover the carbon and energy that are invested in ethanol production [PMID 12231807]. There is good evidence for the existence of this pathway in poplar. First of all, when radiolabeled ethanol is applied to exised leaves, labeled acetate is produced [PMID 12231807]. This could be achieved using alcohol dehydrogenase (depicted in this pathway) or catalase as shown in ethanol degradation IV. Alcohol dehydrogenase activity can be detected in poplar leaves, stems, and roots [PMID 16665586, 16666209], indicating that this version of the pathway is likely to exist. In humans, this ethanol degradation pathway begins with conversion of ethanol to acetaldehyde by cytosolic alcohol dehydrogenase. The resulting acetaldehyde passes into the mitochondrial compartment where it is converted to acetate (by mitochondrial aldehyde dehydrogenase).. Plants have both cytosolic and mitochondrial aldehyde dehydrogenases [PMID 16656475] and it is not clear what subcellular movements of intermediate compounds occur in poplar. Experimental support for the last step in this pathway has also been obtained. Labeled TCA cycle intermediates can be identified during ethanol feeding experiments, which is consistent with the labeled acetate being converted to acetyl-CoA and then fed into primary metabolism [PMID 12231807]. Four distinct human ethanol degradation pathways have been described - three oxidative pathways and one nonoxidative pathway (see MetaCyc). The exact set of ethanol degradation mechanisms present in poplar trees have not yet been determined.
